Organism: Pisum sativum
Source: MapMan bin assignment (PLAZA 5.0)

Genes assigned to this bin (10):
Psat0s1070g0120, Psat0s2363g0040, Psat0s2363g0160, Psat1g132880, Psat2g083800, Psat4g110080, Psat4g156520, Psat5g046960, Psat5g048240, Psat6g232920

MapMan bin: Solute transport > channels > mechanosensitive ion channel (MSL)
Identifier: 24.3.5
Parent bin: Solute transport > channels
